Pathway: Thiamine metabolism - Vibrio lentus
KEGG pathway vle00730
Organism: Vibrio lentus (Prokaryotes > Bacteria > other Gammaproteobacteria > Vibrio)
The steps and any description are KEGG's general ones. This genome's genes are matched to them by orthology.
Class: Metabolism > Metabolism of cofactors and vitamins

Thiamine biosynthesis, prokaryotes, AIR (+ DXP/tyrosine) => TMP/TPP (module M00127, complete in this genome):
1. Sulfur-carrier protein => Adenylyl-[sulfur-carrier protein]. Sulfur-carrier protein + ATP <=> Adenylyl-[sulfur-carrier protein] + Diphosphate (R07459, EC 2.7.7.73). Catalysed by sulfur carrier protein ThiS adenylyltransferase: ISX51_01750.
2. Adenylyl-[sulfur-carrier protein] => Thiocarboxy-[sulfur-carrier protein]. [Enzyme]-S-sulfanylcysteine + Adenylyl-[sulfur-carrier protein] + Reduced acceptor <=> AMP + Thiocarboxy-[sulfur-carrier protein] + [Enzyme]-cysteine + Acceptor (R07461, EC 2.8.1.4). Catalysed by tRNA uracil 4-sulfurtransferase: thiI (ISX51_04920).
3. New starting compound: L-Tyrosine => Iminoglycine. L-Tyrosine + S-Adenosyl-L-methionine + Reduced acceptor <=> Iminoglycine + 4-Cresol + 5'-Deoxyadenosine + L-Methionine + Acceptor (R10246, EC 4.1.99.19). Catalysed by 2-iminoacetate synthase: thiH (ISX51_01765).
4. 1-Deoxy-D-xylulose 5-phosphate + Iminoglycine + Thiocarboxy-[sulfur-carrier protein] => 2-[(2R,5Z)-2-Carboxy-4-methylthiazol-5(2H)-ylidene]ethyl phosphate. 1-Deoxy-D-xylulose 5-phosphate + Iminoglycine + Thiocarboxy-[sulfur-carrier protein] <=> 2-[(2R,5Z)-2-Carboxy-4-methylthiazol-5(2H)-ylidene]ethyl phosphate + Sulfur-carrier protein + 2 H2O (R10247, EC 2.8.1.10). Catalysed by thiazole synthase: ISX51_01760.
5. 2-[(2R,5Z)-2-Carboxy-4-methylthiazol-5(2H)-ylidene]ethyl phosphate => 2-(2-Carboxy-4-methylthiazol-5-yl)ethyl phosphate. Reaction R09977. No gene is listed for this step.
6. New starting compound: Aminoimidazole ribotide => 4-Amino-2-methyl-5-(phosphooxymethyl)pyrimidine. Aminoimidazole ribotide + S-Adenosyl-L-methionine <=> 4-Amino-2-methyl-5-(phosphooxymethyl)pyrimidine + 5'-Deoxyadenosine + L-Methionine + Formate + CO (R03472, EC 4.1.99.17). Catalysed by phosphomethylpyrimidine synthase: thiC (ISX51_01740).
7. 4-Amino-2-methyl-5-(phosphooxymethyl)pyrimidine => 4-Amino-5-hydroxymethyl-2-methylpyrimidine diphosphate. ATP + 4-Amino-2-methyl-5-(phosphooxymethyl)pyrimidine <=> ADP + 4-Amino-5-hydroxymethyl-2-methylpyrimidine diphosphate (R04509, EC 2.7.4.7). Catalysed by hydroxymethylpyrimidine/phosphomethylpyrimidine kinase: thiD (ISX51_17450).
8. 4-Amino-5-hydroxymethyl-2-methylpyrimidine diphosphate + 2-(2-Carboxy-4-methylthiazol-5-yl)ethyl phosphate => Thiamin monophosphate. 4-Amino-5-hydroxymethyl-2-methylpyrimidine diphosphate + 2-(2-Carboxy-4-methylthiazol-5-yl)ethyl phosphate <=> Thiamin monophosphate + Diphosphate + CO2 (R10712, EC 2.5.1.3). Catalysed by thiamine-phosphate pyrophosphorylase: ISX51_01745, thiE (ISX51_17485).
9. Thiamin monophosphate => Thiamin diphosphate. ATP + Thiamin monophosphate <=> ADP + Thiamin diphosphate (R00617, EC 2.7.4.16). Catalysed by thiamine-monophosphate kinase: thiL (ISX51_04880).

Thiamine salvage pathway, HMP/HET => TMP (module M00899, complete in this genome):
1. 5-(2-Hydroxyethyl)-4-methylthiazole => 4-Methyl-5-(2-phosphooxyethyl)thiazole. ATP + 5-(2-Hydroxyethyl)-4-methylthiazole <=> ADP + 4-Methyl-5-(2-phosphooxyethyl)thiazole (R04448, EC 2.7.1.50). Catalysed by hydroxyethylthiazole kinase: thiM (ISX51_17475).
2. New starting compound: 4-Amino-5-hydroxymethyl-2-methylpyrimidine => 4-Amino-2-methyl-5-(phosphooxymethyl)pyrimidine. ATP + 4-Amino-5-hydroxymethyl-2-methylpyrimidine <=> ADP + 4-Amino-2-methyl-5-(phosphooxymethyl)pyrimidine (R03471, EC 2.7.1.49). Catalysed by hydroxymethylpyrimidine/phosphomethylpyrimidine kinase: thiD.
3. 4-Amino-2-methyl-5-(phosphooxymethyl)pyrimidine => 4-Amino-5-hydroxymethyl-2-methylpyrimidine diphosphate. Reaction R04509 (thiD), as in step 7 of module M00127.
4. 4-Amino-5-hydroxymethyl-2-methylpyrimidine diphosphate + 4-Methyl-5-(2-phosphooxyethyl)thiazole => Thiamin monophosphate. 4-Amino-5-hydroxymethyl-2-methylpyrimidine diphosphate + 4-Methyl-5-(2-phosphooxyethyl)thiazole <=> Diphosphate + Thiamin monophosphate (R03223, EC 2.5.1.3). Catalysed by thiamine-phosphate pyrophosphorylase: ISX51_01745, thiE.

Further reactions:
* Thiamin monophosphate => Thiamine. Thiamin monophosphate + H2O <=> Thiamine + Orthophosphate (R02135, EC 3.1.3.1, 3.1.3.100). Catalysed by alkaline phosphatase: ISX51_05990; ribosome biogenesis GTPase / thiamine phosphate phosphatase: rsgA (ISX51_00255), rsgA (ISX51_21675).
* Thiamin diphosphate => Thiamin monophosphate. Thiamin diphosphate + H2O <=> Thiamin monophosphate + Orthophosphate (R00615, EC 3.6.1.-). Catalysed by ribosome biogenesis GTPase / thiamine phosphate phosphatase: rsgA.
* Thiamin diphosphate => Thiamin triphosphate. Thiamin diphosphate + ADP <=> Thiamin triphosphate + AMP (R11319, EC 2.7.4.3). Catalysed by adenylate kinase: adk (ISX51_05565).
* Thiamine => 4-Amino-5-hydroxymethyl-2-methylpyrimidine + 5-(2-Hydroxyethyl)-4-methylthiazole. Thiamine + H2O <=> 4-Amino-5-hydroxymethyl-2-methylpyrimidine + 5-(2-Hydroxyethyl)-4-methylthiazole + H+ (R02133, EC 3.5.99.2). Catalysed by thiaminase (transcriptional activator TenA): tenA (ISX51_17470).
* 4-Amino-5-aminomethyl-2-methylpyrimidine => 4-Amino-5-hydroxymethyl-2-methylpyrimidine. 4-Amino-5-aminomethyl-2-methylpyrimidine + H2O <=> 4-Amino-5-hydroxymethyl-2-methylpyrimidine + Ammonia (R09993, EC 3.5.99.2). Catalysed by thiaminase (transcriptional activator TenA): tenA.
* D-Glyceraldehyde 3-phosphate + Pyruvate => 1-Deoxy-D-xylulose 5-phosphate. Pyruvate + D-Glyceraldehyde 3-phosphate <=> 1-Deoxy-D-xylulose 5-phosphate + CO2 (R05636, EC 2.2.1.7). Catalysed by 1-deoxy-D-xylulose-5-phosphate synthase: dxs (ISX51_04895).
* [Enzyme]-cysteine + L-Cysteine => [Enzyme]-S-sulfanylcysteine. [Enzyme]-cysteine + L-Cysteine <=> [Enzyme]-S-sulfanylcysteine + L-Alanine (R07460, EC 2.8.1.7). Catalysed by cysteine desulfurase: ISX51_09975.

Modules complete in this genome:
* Thiamine biosynthesis, prokaryotes, AIR (+ DXP/tyrosine) => TMP/TPP (M00127)
* Thiamine salvage pathway, HMP/HET => TMP (M00899)
